A KEGG organism pathway
Organism: Pseudomonas multiresinivorans (Prokaryotes > Bacteria > other Gammaproteobacteria > Pseudomonas)
The steps and any description are KEGG's general ones. This genome's genes are matched to them by orthology.

Reactions
- Homogentisate => 4-Maleylacetoacetate. Homogentisate + Oxygen <=> 4-Maleylacetoacetate (R02519, EC 1.13.11.5). Catalysed by homogentisate 1,2-dioxygenase: G4G71_14960.
- 4-Maleylacetoacetate <=> 4-Fumarylacetoacetate (R03181, EC 5.2.1.2). Catalysed by maleylacetoacetate isomerase: maiA (G4G71_24015).
- 4-Fumarylacetoacetate => Fumarate + Acetoacetate. Acetoacetate + Fumarate <=> 4-Fumarylacetoacetate + H2O (R01364, EC 3.7.1.2). Catalysed by fumarylacetoacetase: fahA (G4G71_14955).
- Acrylic acid => Propenoyl-CoA. Acetyl-CoA + Acrylic acid <=> Acetate + Propenoyl-CoA (R05509, EC 2.8.3.12). Catalysed by glutaconate CoA-transferase, subunit B: G4G71_11660.
- Acrylamide => Acrylic acid. Acrylic acid + Ammonia <=> Acrylamide + H2O (R05551, EC 3.5.1.4). Catalysed by amidase: G4G71_01075, G4G71_01895, G4G71_11835, G4G71_17705.
- Phenylacetaldehyde => Phenylacetic acid. Phenylacetaldehyde + NAD+ + H2O <=> Phenylacetic acid + NADH + H+ (R02536, EC 1.2.1.39). Catalysed by phenylacetaldehyde dehydrogenase: G4G71_11880, G4G71_14945.
- 2-Phenylacetamide => Phenylacetic acid. 2-Phenylacetamide + H2O <=> Phenylacetic acid + Ammonia (R02540, EC 3.5.1.4). Catalysed by amidase: G4G71_01075, G4G71_01895, G4G71_11835, G4G71_17705.
- Phenylacetonitrile => Phenylacetic acid. Phenylacetonitrile + 2 H2O <=> Phenylacetic acid + Ammonia (R07855, EC 3.5.5.1). Catalysed by nitrilase: G4G71_16505.

Other genes on the map
- G4G71_11655: CoA transferase subunit

This pathway is Styrene degradation - Pseudomonas multiresinivorans.
KEGG pathway pmui00643
Class: Metabolism > Xenobiotics biodegradation and metabolism
